EMBL GEMs Tateyamaria omphalii DOK1 4: Methylglyoxal Metabolism
Organism: Tateyamaria omphalii DOK1 4
4 reactions and 2 genes.
The model file names no subsystems; reactions are grouped by the subsystem or pathway that their identifiers have in BiGG, VMH, KEGG or MetaCyc, so a group may be only a fragment of its pathway.

1. Hydroxyacylglutathione hydrolase (GLYOX), EC 3.1.2.6
   H2O + (R)-S-Lactoylglutathione => Reduced glutathione + H+ + D-Lactate  (cytosol)
   Genes: WP_076628425.1

2. Methylglyoxal synthase (MGSA), EC 4.2.3.3
   Dihydroxyacetone phosphate => Methylglyoxal + Phosphate  (cytosol)
   Genes: none (spontaneous)

3. Aldose reductase (methylglyoxal) (ALR2), EC 1.1.1.-
   H+ + Methylglyoxal + NADPH => Acetol + NADP+  (cytosol)
   Genes: WP_083957741.1

4. D-Lactaldehyde:NAD+ 1-oxidoreductase (LALDO2x), EC 1.1.1.79
   H+ + Methylglyoxal + NADH => D-Lactaldehyde + NAD+  (cytosol)

Genes: WP_083957741.1, WP_076628425.1